Lipoprotein biosynthesis (diacylglyceryl transfer) in Empedobacter tilapiae

Class: Protein modification. Proteins placed by automatic annotation (unreviewed entries).

Member: phosphatidylglycerol--prolipoprotein diacylglyceryl transferase (EC 2.5.1.145). Genes: lgt (E4J94_01245, A0A4Z1BJX0)
  L-cysteinyl-[prolipoprotein] + a 1,2-diacyl-sn-glycero-3-phospho-(1'-sn-glycerol) = an S-1,2-diacyl-sn-glyceryl-L-cysteinyl-[prolipoprotein] + sn-glycerol 1-phosphate + H(+) [RHEA:56712]
